Minicystis-rosea (paromita98/RECONSTRUCTION-OF-GENOME-SCALE-METABOLIC-MODEL): adenosine ribonucleotides de novo biosynthesis
Organism: Minicystis rosea
5 reactions and 2 genes.

1. ATP:AMP phosphotransferase (rxn00097_c0), EC 2.7.4.3
   H+ + ATP + AMP <-> 2 ADP  (cytosol)

2. IMP:L-aspartate ligase (GDP-forming) (rxn00838_c0), EC 6.3.4.4
   IMP + GTP + L-Aspartate -> 2 H+ + Phosphate + GDP + Adenylosuccinate  (cytosol)
   Genes: NZ_CP016211_1_11838340_11837063

3. N6-(1,2-dicarboxyethyl)AMP AMP-lyase (fumarate-forming) (rxn00800_c0), EC 4.3.2.2
   Adenylosuccinate <-> AMP + Fumarate  (cytosol)
   Genes: NZ_CP016211_1_10527891_10526605

4. 1-(5'-Phosphoribosyl)-5-amino-4-(N-succinocarboxamide)-imidazole AMP-lyase (rxn03136_c0), EC 4.3.2.2
   SAICAR <-> H+ + Fumarate + AICAR  (cytosol)
   Genes: NZ_CP016211_1_10527891_10526605

5. ATP:dAMP phosphotransferase (rxn01127_c0), EC 2.7.4.3
   H+ + ATP + dAMP <-> ADP + dADP  (cytosol)

Genes: NZ_CP016211_1_10527891_10526605, NZ_CP016211_1_11838340_11837063